Pathway: Terpenoid backbone biosynthesis - Pseudomonas denitrificans (nom. rej.)
KEGG pathway pden00900
Organism: Pseudomonas denitrificans (nom. rej.) (Prokaryotes > Bacteria > other Gammaproteobacteria > Halopseudomonas)
Genes are placed on KEGG's reference pathway by orthology. The organism may not use every step.
Class: Metabolism > Metabolism of terpenoids and polyketides

[C10-C20 isoprenoid biosynthesis, bacteria (module M00364, complete in this genome)]
1. Dimethylallyl diphosphate + Isopentenyl diphosphate => Geranyl diphosphate. Dimethylallyl diphosphate + Isopentenyl diphosphate <=> Diphosphate + Geranyl diphosphate (R01658, EC 2.5.1.1). Catalysed by geranylgeranyl diphosphate synthase, type II: ispA (F1C79_29280).
2. Geranyl diphosphate + Isopentenyl diphosphate => trans,trans-Farnesyl diphosphate. Geranyl diphosphate + Isopentenyl diphosphate <=> Diphosphate + trans,trans-Farnesyl diphosphate (R02003, EC 2.5.1.10). Catalysed by geranylgeranyl diphosphate synthase, type II: ispA.
3. trans,trans-Farnesyl diphosphate + Isopentenyl diphosphate => Geranylgeranyl diphosphate. trans,trans-Farnesyl diphosphate + Isopentenyl diphosphate <=> Diphosphate + Geranylgeranyl diphosphate (R02061, EC 2.5.1.29). Catalysed by geranylgeranyl diphosphate synthase, type II: ispA.

[C5 isoprenoid biosynthesis, non-mevalonate pathway (module M00096, partly present)]
1. D-Glyceraldehyde 3-phosphate + Pyruvate <=> 1-Deoxy-D-xylulose 5-phosphate. Reaction R05636. No gene is listed for this step.
2. 1-Deoxy-D-xylulose 5-phosphate => 2-C-Methyl-D-erythritol 4-phosphate. 2-C-Methyl-D-erythritol 4-phosphate + NADP+ <=> 1-Deoxy-D-xylulose 5-phosphate + NADPH + H+ (R05688, EC 1.1.1.267). Catalysed by 1-deoxy-D-xylulose-5-phosphate reductoisomerase: F1C79_01465.
3. 2-C-Methyl-D-erythritol 4-phosphate => 4-(Cytidine 5'-diphospho)-2-C-methyl-D-erythritol. 2-C-Methyl-D-erythritol 4-phosphate + CTP <=> 4-(Cytidine 5'-diphospho)-2-C-methyl-D-erythritol + Diphosphate (R05633, EC 2.7.7.60). Catalysed by 2-C-methyl-D-erythritol 4-phosphate cytidylyltransferase: ispD (F1C79_01545).
4. 4-(Cytidine 5'-diphospho)-2-C-methyl-D-erythritol => 2-Phospho-4-(cytidine 5'-diphospho)-2-C-methyl-D-erythritol. 4-(Cytidine 5'-diphospho)-2-C-methyl-D-erythritol + ATP <=> 2-Phospho-4-(cytidine 5'-diphospho)-2-C-methyl-D-erythritol + ADP (R05634, EC 2.7.1.148). Catalysed by 4-diphosphocytidyl-2-C-methyl-D-erythritol kinase: ispE (F1C79_19160).
5. 2-Phospho-4-(cytidine 5'-diphospho)-2-C-methyl-D-erythritol => 2-C-Methyl-D-erythritol 2,4-cyclodiphosphate. 2-Phospho-4-(cytidine 5'-diphospho)-2-C-methyl-D-erythritol <=> 2-C-Methyl-D-erythritol 2,4-cyclodiphosphate + CMP (R05637, EC 4.6.1.12). Catalysed by 2-C-methyl-D-erythritol 2,4-cyclodiphosphate synthase: ispF (F1C79_01575).
6. 2-C-Methyl-D-erythritol 2,4-cyclodiphosphate => 1-Hydroxy-2-methyl-2-butenyl 4-diphosphate. 2-C-Methyl-D-erythritol 2,4-cyclodiphosphate + 2 Reduced ferredoxin <=> 1-Hydroxy-2-methyl-2-butenyl 4-diphosphate + H2O + 2 Oxidized ferredoxin (R08689, EC 1.17.7.1). Catalysed by (E)-4-hydroxy-3-methylbut-2-enyl-diphosphate synthase: ispG (F1C79_17110). Alternatively: 1-Hydroxy-2-methyl-2-butenyl 4-diphosphate + H2O + Oxidized flavodoxin <=> 2-C-Methyl-D-erythritol 2,4-cyclodiphosphate + Reduced flavodoxin (R10859, EC 1.17.7.3). Catalysed by (E)-4-hydroxy-3-methylbut-2-enyl-diphosphate synthase: ispG.
7. 1-Hydroxy-2-methyl-2-butenyl 4-diphosphate => Isopentenyl diphosphate. 1-Hydroxy-2-methyl-2-butenyl 4-diphosphate + 2 Reduced ferredoxin + 2 H+ <=> Isopentenyl diphosphate + 2 Oxidized ferredoxin + H2O (R05884, EC 1.17.7.4). Catalysed by 4-hydroxy-3-methylbut-2-en-1-yl diphosphate reductase: ispH (F1C79_29870).
8. Isopentenyl diphosphate <=> Dimethylallyl diphosphate (R01123, EC 5.3.3.2). Catalysed by isopentenyl-diphosphate Delta-isomerase: F1C79_20360.

[Further reactions]
- Acetyl-CoA <=> Acetoacetyl-CoA. 2 Acetyl-CoA <=> CoA + Acetoacetyl-CoA (R00238, EC 2.3.1.16, 2.3.1.9). Catalysed by acetyl-CoA C-acetyltransferase: F1C79_03790, F1C79_04915, F1C79_08040, F1C79_11855, F1C79_18485, F1C79_19580, F1C79_20150, F1C79_08815.
- trans-Anhydromevalonate 5-phosphate => Isopentenyl phosphate. trans-Anhydromevalonate 5-phosphate <=> Isopentenyl phosphate + CO2 (R12895, EC 4.1.1.126). Catalysed by flavin prenyltransferase: F1C79_29385.
- 1-Hydroxy-2-methyl-2-butenyl 4-diphosphate => Dimethylallyl diphosphate. Dimethylallyl diphosphate + 2 Oxidized ferredoxin + H2O <=> 1-Hydroxy-2-methyl-2-butenyl 4-diphosphate + 2 Reduced ferredoxin + 2 H+ (R08210, EC 1.17.7.4). Catalysed by 4-hydroxy-3-methylbut-2-en-1-yl diphosphate reductase: ispH.
- trans,trans-Farnesyl diphosphate => di-trans,poly-cis-Undecaprenyl diphosphate. trans,trans-Farnesyl diphosphate + 8 Isopentenyl diphosphate <=> di-trans,poly-cis-Undecaprenyl diphosphate + 8 Diphosphate (R06447, EC 2.5.1.31). Catalysed by undecaprenyl diphosphate synthase: uppS (F1C79_01455).
- trans,trans-Farnesyl diphosphate => all-trans-Octaprenyl diphosphate. trans,trans-Farnesyl diphosphate + 5 Isopentenyl diphosphate <=> all-trans-Octaprenyl diphosphate + 5 Diphosphate (R09248, EC 2.5.1.90). Catalysed by octaprenyl-diphosphate synthase: F1C79_29810.

[Modules complete in this genome]
- C10-C20 isoprenoid biosynthesis, bacteria (M00364)
